Organism: Cucumis sativus
Source: MapMan bin assignment (MapMan store resource 536)

Genes assigned to this bin (2):
- csav3_5g004050
- csav3_3g002970

MapMan bin: Nutrient uptake > nitrogen assimilation > nitrate uptake system > nitrate transceptor (NRT1.1)
Identifier: 25.1.2.1
Parent bin: Nutrient uptake > nitrogen assimilation > nitrate uptake system
